DKK1
Organism: Homo sapiens
Evidence: text mining, prediction, high-throughput screens or automatic expansion of pathway diagrams; not curated as such by hand
Identifier: O94907
Protein name: Dickkopf-related protein 1

Text-mined or predicted regulation:
- EWSR1 (RNA-binding protein EWS) induces transcription of DKK1 [ExTRI; PMID 20019092, 20933505]
- JUN (Transcription factor Jun) induces transcription of DKK1 [ENCODE-proximal, ExTRI, GEREDB; PMID 11867524, 23752183]
- SP7 (Transcription factor Sp7) induces transcription of DKK1 [ExTRI; PMID 18458345, 22459449]
- DLX5 (Homeobox protein DLX-5) induces transcription of DKK1 [ExTRI; PMID 17068183]
- EOMES (Eomesodermin homolog) induces transcription of DKK1 [ExTRI; PMID 17068183]
- EZH2 (Histone-lysine N-methyltransferase EZH2) induces transcription of DKK1 [ExTRI; PMID 19351856]
- FLI1 (Friend leukemia integration 1 transcription factor) induces transcription of DKK1 [ExTRI; PMID 20019092]
- ID2 (DNA-binding protein inhibitor ID-2) induces transcription of DKK1 [ExTRI; PMID 17068183]
- NKX2-5 (Homeobox protein Nkx-2.5) induces transcription of DKK1 [ExTRI; PMID 20559569]
- OTX2 (Homeobox protein OTX2) induces transcription of DKK1 [ExTRI, ReMap, DoRothEA confidence D; PMID 19615442]
- PAX6 (Paired box protein Pax-6) induces transcription of DKK1 [GEREDB, ReMap, DoRothEA confidence D; PMID 20027618]
- SALL1 (Sal-like protein 1) induces transcription of DKK1 [ExTRI; PMID 21062744]
- TBX18 (T-box transcription factor TBX18) induces transcription of DKK1 [ExTRI; PMID 17068183]
- TBXT (T-box transcription factor T) induces transcription of DKK1 [ExTRI; PMID 17068183]
- ZFP42 (Zinc finger protein 42 homolog) induces transcription of DKK1 [ExTRI; PMID 17068183]
- Transcription factors without a cited paper, each regulates transcription of DKK1: CEBPA, EGR1, ESR1, FOXA1, GATA3, HNF4A, PRDM14, STAT1 [PAZAR, DoRothEA confidence D]; CTCF, GATA2 [ENCODE-proximal, PAZAR, DoRothEA confidence D]; FOS, JUND, TCF4 [ENCODE-proximal]